Glycerophospholipid metabolism - Actinomyces weissii
KEGG pathway awe00564
Organism: Actinomyces weissii (Prokaryotes > Bacteria > Actinomycetota > Actinomyces)
The steps and any description are KEGG's general ones. This genome's genes are matched to them by orthology.
Class: Metabolism > Lipid metabolism

Reactions
Phosphatidate => CDP-diacylglycerol. CTP + Phosphatidate <=> Diphosphate + CDP-diacylglycerol (R01799, EC 2.7.7.41). Catalysed by phosphatidate cytidylyltransferase: JG540_04460, JG540_06825.
1,2-Diacyl-sn-glycerol => Phosphatidate. ATP + 1,2-Diacyl-sn-glycerol <=> ADP + Phosphatidate (R02240, EC 2.7.1.107). Catalysed by diacylglycerol kinase (ATP): JG540_05255.
sn-Glycero-3-phosphocholine => sn-Glycerol 3-phosphate + Choline. sn-Glycero-3-phosphocholine + H2O <=> Choline + sn-Glycerol 3-phosphate (R01030, EC 3.1.4.46). Catalysed by glycerophosphoryl diester phosphodiesterase: JG540_00960, JG540_07765.
sn-Glycerol 3-phosphate <=> Glycerone phosphate. sn-Glycerol 3-phosphate + NAD+ <=> Glycerone phosphate + NADH + H+ (R00842, EC 1.1.1.94). Catalysed by glycerol-3-phosphate dehydrogenase (NAD(P)+): JG540_06670.
1-Acyl-sn-glycerol 3-phosphate => Phosphatidate. Phosphatidate + CoA <=> 1-Acyl-sn-glycerol 3-phosphate + Acyl-CoA (R02241, EC 2.3.1.51). Catalysed by 1-acyl-sn-glycerol-3-phosphate acyltransferase: JG540_04465, JG540_05935, JG540_06675.
sn-Glycerol 3-phosphate <=> Glycerone phosphate. sn-Glycerol 3-phosphate + NADP+ <=> Glycerone phosphate + NADPH + H+ (R00844, EC 1.1.1.94). Catalysed by glycerol-3-phosphate dehydrogenase (NAD(P)+): JG540_06670.
sn-Glycerol 3-phosphate <=> Glycerone phosphate. sn-Glycerol 3-phosphate + FAD <=> Glycerone phosphate + FADH2 (R00848, EC 1.1.5.3). Catalysed by glycerol-3-phosphate dehydrogenase: glpA (JG540_01990); glycerol-3-phosphate dehydrogenase subunit B: glpB (JG540_01995); glycerol-3-phosphate dehydrogenase subunit C: JG540_02000.
sn-Glycerol 3-phosphate => CDP-glycerol. CTP + sn-Glycerol 3-phosphate <=> Diphosphate + CDP-glycerol (R00856, EC 2.7.7.39). Catalysed by glycerol-3-phosphate cytidylyltransferase: JG540_08875.
sn-Glycero-3-phosphoethanolamine => Ethanolamine + sn-Glycerol 3-phosphate. sn-Glycero-3-phosphoethanolamine + H2O <=> Ethanolamine + sn-Glycerol 3-phosphate (R01470, EC 3.1.4.46). Catalysed by glycerophosphoryl diester phosphodiesterase: JG540_00960, JG540_07765.
CDP-diacylglycerol => Phosphatidylglycerophosphate. CDP-diacylglycerol + sn-Glycerol 3-phosphate <=> CMP + Phosphatidylglycerophosphate (R01801, EC 2.7.8.5). Catalysed by CDP-diacylglycerol---glycerol-3-phosphate 3-phosphatidyltransferase: pgsA (JG540_03910).
Phosphatidylglycerol => Cardiolipin. 2 Phosphatidylglycerol <=> Cardiolipin + Glycerol (R07390, EC 2.7.8.-). Catalysed by cardiolipin synthase A/B: JG540_01090.
CDP-diacylglycerol => Phosphatidylcholine. CDP-diacylglycerol + Choline <=> CMP + Phosphatidylcholine (R05794, EC 2.7.8.24). Catalysed by phosphatidylcholine synthase: JG540_01475.
